One subsystem of Path2Models BMID000000141152, a genome-scale metabolic model of Shewanella sp. (strain ANA-3): 2 reactions and 1 gene.
The model assigns no subsystems; reactions are grouped by the KEGG pathway of their KEGG reaction, so a group may be only a fragment of its pathway. Arrows are two-way because the pipeline did not curate directions.

1. (N-Acetylneuraminyl)-galactosylglucosylceramide N-acetylgalactosaminyltransferase, EC 2.4.1.165, 2.4.1.92
   H(+) + UDP + beta-D-GalNAc-(1->4)-[alpha-Neu5Ac-(2->3)]-beta-D-Gal-(1->4)-beta-D-Glc-(1<->1')-Cer <-> UDP-N-acetyl-alpha-D-galactosamine + alpha-N-acetylneuraminyl-(2->3)-alpha-D-galactosyl-(1->4)-beta-D-glucosyl-(1<->1)-ceramide  (intracellular)
   Genes: Shewana3_3115

2. N-Acetyl-D-galactosaminyl-(N-acetylneuraminyl)-D-galactosyl-D- glucosylceramide N-acetylhexosaminohydrolase, EC 3.2.1.52
   H2O + beta-D-GalNAc-(1->4)-[alpha-Neu5Ac-(2->3)]-beta-D-Gal-(1->4)-beta-D-Glc-(1<->1')-Cer <-> N-acetyl-D-galactosamine + alpha-N-acetylneuraminyl-(2->3)-alpha-D-galactosyl-(1->4)-beta-D-glucosyl-(1<->1)-ceramide  (intracellular)
   Genes: Shewana3_3115

Subsystem: Glycosphingolipid biosynthesis - ganglio series